A KEGG organism pathway
Organism: Corynebacterium pseudotuberculosis Ft_2193/67 (Prokaryotes > Bacteria > Actinomycetota > Corynebacterium)
Projected from a reference pathway through KEGG orthologs, so not all of it need apply to this organism.

Reaction sequence 1
1) UDP => dUDP. dUDP + Thioredoxin disulfide + H2O <=> Thioredoxin + UDP (R02018, EC 1.17.4.1). Catalysed by ribonucleoside-diphosphate reductase alpha chain: CPTC_00029; ribonucleoside-diphosphate reductase beta chain: CPTC_00027, CPTC_01092.
2) dUDP <=> dUTP. ATP + dUDP <=> ADP + dUTP (R02331, EC 2.7.4.6). Catalysed by nucleoside-diphosphate kinase: CPTC_02184.
3) dUTP => dUMP. dUTP + H2O <=> dUMP + Diphosphate (R02100, EC 3.6.1.23). Catalysed by dUTP diphosphatase: CPTC_01769.
4) dUMP => dTMP. dUMP + 5,10-Methylenetetrahydrofolate <=> Dihydrofolate + dTMP (R02101, EC 2.1.1.45). Catalysed by thymidylate synthase: CPTC_01174. Alternatively: 5,10-Methylenetetrahydrofolate + dUMP + NADPH + H+ <=> Tetrahydrofolate + dTMP + NADP+ (R06613, EC 2.1.1.148). Catalysed by thymidylate synthase (FAD): CPTC_01838.
5) dTMP => dTDP. ATP + dTMP <=> ADP + dTDP (R02094, EC 2.7.4.9). Catalysed by dTMP kinase: CPTC_00129.
6) dTDP <=> dTTP. ATP + dTDP <=> ADP + dTTP (R02093, EC 2.7.4.6). Catalysed by nucleoside-diphosphate kinase: CPTC_02184.

Reaction sequence 2
1) ADP => dADP. dADP + Thioredoxin disulfide + H2O <=> Thioredoxin + ADP (R02017, EC 1.17.4.1). Catalysed by ribonucleoside-diphosphate reductase alpha chain: CPTC_00029; ribonucleoside-diphosphate reductase beta chain: CPTC_00027, CPTC_01092.
2) dADP => dATP. ATP + dADP <=> ADP + dATP (R01137, EC 2.7.4.6). Catalysed by nucleoside-diphosphate kinase: CPTC_02184.
3) New starting compound: GDP => dGDP. dGDP + Thioredoxin disulfide + H2O <=> GDP + Thioredoxin (R02019, EC 1.17.4.1). Catalysed by ribonucleoside-diphosphate reductase alpha chain: CPTC_00029; ribonucleoside-diphosphate reductase beta chain: CPTC_00027, CPTC_01092.
4) dGDP => dGTP. ATP + dGDP <=> ADP + dGTP (R01857, EC 2.7.4.6). Catalysed by nucleoside-diphosphate kinase: CPTC_02184.
5) New starting compound: CDP => dCDP. dCDP + Thioredoxin disulfide + H2O <=> Thioredoxin + CDP (R02024, EC 1.17.4.1). Catalysed by ribonucleoside-diphosphate reductase alpha chain: CPTC_00029; ribonucleoside-diphosphate reductase beta chain: CPTC_00027, CPTC_01092.
6) dCDP <=> dCTP. ATP + dCDP <=> ADP + dCTP (R02326, EC 2.7.4.6). Catalysed by nucleoside-diphosphate kinase: CPTC_02184.
7) New starting compound: UDP => dUDP. Reaction R02018 (CPTC_00029, CPTC_00027, CPTC_01092), as in step 1 of reaction sequence 1.
8) dUDP <=> dUTP. Reaction R02331 (CPTC_02184), as in step 2 of reaction sequence 1.

Reaction sequence 3
1) L-Glutamine => Carbamoyl phosphate. 2 ATP + L-Glutamine + HCO3- + H2O <=> 2 ADP + Orthophosphate + L-Glutamate + Carbamoyl phosphate (R00575, EC 6.3.5.5). Catalysed by carbamoyl-phosphate synthase large subunit: CPTC_01693; carbamoyl-phosphate synthase small subunit: CPTC_01694.
2) Carbamoyl phosphate => N-Carbamoyl-L-aspartate. Carbamoyl phosphate + L-Aspartate <=> Orthophosphate + N-Carbamoyl-L-aspartate (R01397, EC 2.1.3.2). Catalysed by aspartate carbamoyltransferase catalytic subunit: CPTC_01696.
3) N-Carbamoyl-L-aspartate <=> (S)-Dihydroorotate. (S)-Dihydroorotate + H2O <=> N-Carbamoyl-L-aspartate (R01993, EC 3.5.2.3). Catalysed by dihydroorotase: CPTC_01695.
4) (S)-Dihydroorotate <=> Orotate. (S)-Dihydroorotate + Quinone <=> Orotate + Hydroquinone (R01868, EC 1.3.5.2). Catalysed by dihydroorotate dehydrogenase: CPTC_01617.
5) Orotate + 5-Phospho-alpha-D-ribose 1-diphosphate <=> Orotidine 5'-phosphate. Orotidine 5'-phosphate + Diphosphate <=> Orotate + 5-Phospho-alpha-D-ribose 1-diphosphate (R01870, EC 2.4.2.10). Catalysed by orotate phosphoribosyltransferase: CPTC_00951.
6) Orotidine 5'-phosphate => UMP. Orotidine 5'-phosphate <=> UMP + CO2 (R00965, EC 4.1.1.23). Catalysed by orotidine-5'-phosphate decarboxylase: CPTC_01692.

Reaction sequence 4 (genes listed for only part of it)
1) UMP <=> UDP. ATP + UMP <=> ADP + UDP (R00158, EC 2.7.4.22). Catalysed by uridylate kinase: CPTC_01885.
2) UDP <=> UTP. ATP + UDP <=> ADP + UTP (R00156, EC 2.7.4.6). Catalysed by nucleoside-diphosphate kinase: CPTC_02184.
3) UTP => CTP. Reaction R00571 or R00573. No gene is listed for this step.
4) CTP <=> CDP. ATP + CDP <=> ADP + CTP (R00570, EC 2.7.4.6). Catalysed by nucleoside-diphosphate kinase: CPTC_02184.

Further reactions
  Uracil => UMP. UMP + Diphosphate <=> Uracil + 5-Phospho-alpha-D-ribose 1-diphosphate (R00966, EC 2.4.2.9). Catalysed by uracil phosphoribosyltransferase: CPTC_00178; pyrimidine operon attenuation protein / uracil phosphoribosyltransferase: CPTC_01697.
  UMP => Uridine. UMP + H2O <=> Uridine + Orthophosphate (R00963, EC 3.1.3.5). Catalysed by 5'-nucleotidase: CPTC_02091.
  Uridine => Uracil. Uridine + H2O <=> Uracil + D-Ribose (R01080, EC 3.2.2.3). Catalysed by inosine/uridine nucleosidase: CPTC_01043.
  dUMP => dUDP. ATP + dUMP <=> ADP + dUDP (R02098, EC 2.7.4.9). Catalysed by dTMP kinase: CPTC_00129.
  dUMP => Deoxyuridine. dUMP + H2O <=> Deoxyuridine + Orthophosphate (R02102, EC 3.1.3.5). Catalysed by 5'-nucleotidase: CPTC_02091.
  Deoxyuridine <=> Uracil. Deoxyuridine + Orthophosphate <=> Uracil + 2-Deoxy-D-ribose 1-phosphate (R02484, EC 2.4.2.4). Catalysed by thymidine phosphorylase: CPTC_00805.
  dTMP => Thymidine. dTMP + H2O <=> Thymidine + Orthophosphate (R01569, EC 3.1.3.5). Catalysed by 5'-nucleotidase: CPTC_02091.
  Thymidine <=> Thymine + 2-Deoxy-D-ribose 1-phosphate. Thymidine + Orthophosphate <=> Thymine + 2-Deoxy-D-ribose 1-phosphate (R01570, EC 2.4.2.4). Catalysed by thymidine phosphorylase: CPTC_00805.
  dTTP => dTMP. dTTP + H2O <=> dTMP + Diphosphate (R11323, EC 3.6.1.-). Catalysed by nucleoside triphosphate pyrophosphatase: CPTC_00163.
  UTP => UMP. UTP + H2O <=> UMP + Diphosphate (R00662, EC 3.6.1.-). Catalysed by nucleoside triphosphate pyrophosphatase: CPTC_00163.
  UTP => dUTP. UTP + Formate <=> dUTP + CO2 + H2O (R11635, EC 1.1.98.6). Catalysed by ribonucleoside-triphosphate reductase (formate): CPTC_00331.
  CTP => CMP. CTP + H2O <=> CMP + Diphosphate (R00515, EC 3.6.1.-). Catalysed by nucleoside triphosphate pyrophosphatase: CPTC_00163.
  CMP => Cytidine. CMP + H2O <=> Cytidine + Orthophosphate (R00511, EC 3.1.3.5). Catalysed by 5'-nucleotidase: CPTC_02091.
  CMP <=> CDP. ATP + CMP <=> ADP + CDP (R00512, EC 2.7.4.25). Catalysed by CMP/dCMP kinase: CPTC_01536.
  dCMP => Deoxycytidine. dCMP + H2O <=> Deoxycytidine + Orthophosphate (R01664, EC 3.1.3.5). Catalysed by 5'-nucleotidase: CPTC_02091.
  dCMP <=> dCDP. ATP + dCMP <=> ADP + dCDP (R01665, EC 2.7.4.25). Catalysed by CMP/dCMP kinase: CPTC_01536.
  2'-Deoxy-5-hydroxymethylcytidine-5'-diphosphate => 2'-Deoxy-5-hydroxymethylcytidine-5'-triphosphate. 2'-Deoxy-5-hydroxymethylcytidine-5'-diphosphate + ATP <=> 2'-Deoxy-5-hydroxymethylcytidine-5'-triphosphate + ADP (R00139, EC 2.7.4.6). Catalysed by nucleoside-diphosphate kinase: CPTC_02184.
  Deoxycytidine => Deoxyuridine. Deoxycytidine + H2O <=> Deoxyuridine + Ammonia (R02485, EC 3.5.4.5). Catalysed by cytidine deaminase: CPTC_00806.
  dCTP => dUTP. dCTP + H2O <=> dUTP + Ammonia (R02325, EC 3.5.4.13). Catalysed by dCTP deaminase: CPTC_00873.
  Cytidine => Uridine. Cytidine + H2O <=> Uridine + Ammonia (R01878, EC 3.5.4.5). Catalysed by cytidine deaminase: CPTC_00806.
  CTP => dCTP. CTP + Formate <=> dCTP + CO2 + H2O (R11636, EC 1.1.98.6). Catalysed by ribonucleoside-triphosphate reductase (formate): CPTC_00331.

Compounds on the reference map, across all species
UDP; DNA; RNA; CMP; CTP; L-Glutamine; UTP; Urea; beta-Alanine; UMP; Uracil; CDP; 5-Phospho-alpha-D-ribose 1-diphosphate; Carbamoyl phosphate; Thymine; Thymidine; 3-Oxopropanoate; dCMP; Orotate; Uridine; (S)-Dihydroorotate; dTDP; dTMP; dUMP; Cytosine; Malonate; 5,6-Dihydrouracil; N-Carbamoyl-L-aspartate; dCTP; dTTP; dUTP; Cytidine; Deoxyuridine; 2-Deoxy-D-ribose 1-phosphate; dCDP; Barbiturate; Deoxycytidine; 3',5'-Cyclic CMP; 3-Hydroxypropanoate; Orotidine 5'-phosphate; Pseudouridine 5'-phosphate; (R)-3-Amino-2-methylpropanoate; dUDP; 3'-UMP; Carbamate; Pseudouridine; Methylmalonate; 2',3'-Cyclic CMP; 2',3'-Cyclic UMP; 5-Methylcytosine; 3-Ureidopropionate; 5-Hydroxymethyldeoxycytidylate; 5-Methylbarbiturate; 3'-CMP; P1,P4-Bis(5'-uridyl) tetraphosphate; 2'-Deoxy-5-hydroxymethylcytidine-5'-diphosphate; 2'-Deoxy-5-hydroxymethylcytidine-5'-triphosphate; 3-Oxo-3-ureidopropanoate; (Z)-3-Ureidoacrylate peracid; (Z)-3-Peroxyaminoacrylate; Aminoacrylate; Ureidoacrylate; 3-Oxo-3-ureidoisobutyrate; (R)-5,6-Dihydrothymine; (R)-3-Ureidoisobutyrate; 3',5'-Cyclic UMP

Name of this pathway: Pyrimidine metabolism - Corynebacterium pseudotuberculosis Ft_2193/67
KEGG pathway cpsf00240
Class: Metabolism > Nucleotide metabolism

Modules complete in this genome
  Deoxyribonucleotide biosynthesis, ADP/GDP/CDP/UDP => dATP/dGTP/dCTP/dUTP (M00053)
  Pyrimidine deoxyribonucleotide biosynthesis, UDP => dTTP (M00938)

Related pathways
  Pentose phosphate pathway; Arginine biosynthesis; Alanine, aspartate and glutamate metabolism; Valine, leucine and isoleucine degradation
